# Ascorbate and aldarate metabolism - Ruoffia tabacinasalis
KEGG pathway rtf00053
Organism: Ruoffia tabacinasalis (Prokaryotes > Bacteria > Bacilli > Ruoffia)
The steps and any description are KEGG's general ones. This genome's genes are matched to them by orthology.
Only part of this genome's gene assignments is listed here.
Class: Metabolism > Carbohydrate metabolism

## Reactions
* D-Glucuronolactone <=> D-Glucarate. D-Glucuronolactone + NAD+ + 2 H2O <=> D-Glucarate + NADH + H+ (R02957, EC 1.2.1.3). Catalysed by aldehyde dehydrogenase (NAD+): VQP54_10425.
* 2,5-Dioxopentanoate <=> 2-Oxoglutarate. 2,5-Dioxopentanoate + NADP+ + H2O <=> 2-Oxoglutarate + NADPH + H+ (R00264, EC 1.2.1.3). Catalysed by aldehyde dehydrogenase (NAD+): VQP54_10425.
* 5-Dehydro-4-deoxy-D-glucarate <=> 2-Hydroxy-3-oxopropanoate + Pyruvate. 5-Dehydro-4-deoxy-D-glucarate <=> Pyruvate + 2-Hydroxy-3-oxopropanoate (R02754, EC 4.1.2.20). Catalysed by 2-dehydro-3-deoxyglucarate aldolase: VQP54_01115.
* 2-Hydroxy-3-oxopropanoate + Pyruvate <=> 2-Dehydro-3-deoxy-D-glucarate (R03277, EC 4.1.2.20). Catalysed by 2-dehydro-3-deoxyglucarate aldolase: VQP54_01115.
